Dimethylallyl diphosphate biosynthesis in Stenotrophomonas terrae

Class: Isoprenoid biosynthesis. Proteins placed by automatic annotation (unreviewed entries).

Sub-pathway: dimethylallyl diphosphate from (2E)-4-hydroxy-3-methylbutenyl diphosphate
Step 1 of 1: 4-hydroxy-3-methylbut-2-enyl diphosphate reductase (EC 1.17.7.4). Genes: ispH (ABB27_15625, A0A0R0CG60)
  dimethylallyl diphosphate + 2 oxidized [2Fe-2S]-[ferredoxin] + H2O = (2E)-4-hydroxy-3-methylbut-2-enyl diphosphate + 2 reduced [2Fe-2S]-[ferredoxin] + 2 H(+) [RHEA:24825]
  isopentenyl diphosphate + 2 oxidized [2Fe-2S]-[ferredoxin] + H2O = (2E)-4-hydroxy-3-methylbut-2-enyl diphosphate + 2 reduced [2Fe-2S]-[ferredoxin] + 2 H(+) [RHEA:24488]
